Nucleotide interconversion in Fenollaria timonensis GD5
Subsystem of AGORA2 Fenollaria timonensis GD5, a genome-scale metabolic model of Fenollaria timonensis GD5, version 2.01. It holds 35 reactions and 16 genes.

reaction | equation | compartment | EC | gene rule | PMID
ADK1: Adenylate Kinase | AMP + ATP <-> 2 ADP | cytosol | 2.7.4.3 | BN3004_RS03395 | -
ADK2: adenylate kinase (Inorganic triphosphate) | AMP + triphosphate(5-) <-> ADP + Diphosphate | cytosol | 2.7.4.3 | BN3004_RS03395 | -
ADPRDP: ADPribose Diphosphatase | ADPribose + H2O -> AMP + 2 H+ + alpha-D-Ribose 5-phosphate | cytosol | 3.6.1.13 | BN3004_RS06345 | -
ATPHs: ATP amine hydrolysis (spontaneous) | ATP + H2O + H+ -> ITP(3-) + Ammonium | cytosol | 3.5.4.17, 3.5.4.18 | - | -
NTPP9: Nucleoside Triphosphate Pyrophosphorylase (ITP) | H2O + ITP(3-) -> H+ + IMP + Diphosphate | cytosol | 3.6.1.-, 3.6.1.8, 3.6.1.9 | BN3004_RS08270 | -
ADSS: Adenylosuccinate Synthase | L-aspartate + GTP + IMP -> N6-(1,2-Dicarboxyethyl)-AMP + GDP + 2 H+ + phosphate | cytosol | 6.3.4.4 | BN3004_RS00660 | -
IMPD: IMP Dehydrogenase | H2O + IMP + NAD+ -> H+ + NADH + Xanthosine 5-phosphate | cytosol | 1.1.1.205 | BN3004_RS00965 | -
GMPS2: GMP Synthase | ATP + L-glutamine + H2O + Xanthosine 5-phosphate -> AMP + L-glutamate + GMP + 2 H+ + Diphosphate | cytosol | 6.3.5.2 | BN3004_RS04550 or BN3004_RS04550 | -
GK1: Guanylate Kinase (GMP:ATP) | ATP + GMP <-> ADP + GDP | cytosol | 2.7.4.8 | BN3004_RS07520 | -
GK2: guanylate kinase (GMPdATP) | dATP + GMP <-> dADP + GDP | cytosol | 2.7.4.8 | BN3004_RS07520 | -
r0345: ATP:AMP Phosphotransferase Ec:2.7.4.11 | ATP + dAMP(2-) <-> ADP + dADP | cytosol | 2.7.4.11 | BN3004_RS03395 | -
NTD9: 5-Nucleotidase (GMP) | GMP + H2O -> Guanosine + phosphate | cytosol | 3.1.3.5 | BN3004_RS00545 | -
NTD10: 5-Nucleotidase (XMP) | H2O + Xanthosine 5-phosphate -> phosphate + xanthosine | cytosol | 3.1.3.5 | BN3004_RS00545 | -
BPNT: 3, 5-Bisphosphate Nucleotidase | H2O + adenosine 3,5-bismonophosphate(4-) -> AMP + phosphate | cytosol | 3.1.3.7, 3.1.3.97 | - | -
CTPS1: CTP Synthase (NH3) | ATP + Ammonium + UTP -> ADP + CTP + 2 H+ + phosphate | cytosol | 6.3.4.2 | - | -
RNTR3: ribonucleoside-triphosphate reductase (CTP) | CTP + Reduced thioredoxin -> dCTP + H2O + Oxidized thioredoxin | cytosol | 1.17.4.2 | BN3004_RS03230 | -
CYTK1: Cytidylate Kinase (CMP) | ATP + CMP <-> ADP + CDP | cytosol | 2.7.4.14, 2.7.4.25 | BN3004_RS06300 | -
CYTK2: Cytidylate Kinase (dCMP) | ATP + dCMP <-> ADP + dCDP | cytosol | 2.7.4.13, 2.7.4.14, 2.7.4.25 | BN3004_RS06300 | -
DGK1: Deoxyguanylate Kinase (dGMP:ATP) | ATP + dGMP <-> ADP + dGDP | cytosol | 2.7.4.12, 2.7.4.13, 2.7.4.8 | BN3004_RS07520 | -
DURIPP: Deoxyuridine Phosphorylase | Deoxyuridine + phosphate <-> 2-Deoxy-D-ribose 1-phosphate + uracil | cytosol | 2.4.2.1, 2.4.2.2, 2.4.2.3, 2.4.2.4 | BN3004_RS06340 | -
NTD6: 5-Nucleotidase (dAMP) | dAMP(2-) + H2O -> 2-deoxyadenosine + phosphate | cytosol | 3.1.3.5, 3.1.3.89 | BN3004_RS00545 | -
NTD8: 5-Nucleotidase (dGMP) | dGMP + H2O -> Deoxyguanosine + phosphate | cytosol | 3.1.3.5, 3.1.3.89 | BN3004_RS00545 | -
NTP3: nucleoside-triphosphatase (GTP) | GTP + H2O -> GDP + H+ + phosphate | cytosol | 3.6.1.15, 3.6.1.5, 3.6.5.1 | BN3004_RS07465 | -
NTP9: dTTP nucleotidohydrolase | dTTP + H2O <-> dTDP + H+ + phosphate | cytosol | 3.6.1.39, 3.6.1.5 | - | -
NTPP10: Nucleoside Triphosphate Pyrophosphorylase (dITP) | dITP(4-) + H2O -> 2-deoxyinosine 5-phosphate(2-) + H+ + Diphosphate | cytosol | 3.6.1.-, 3.6.1.66 | BN3004_RS08270 | -
NTPP11: Nucleoside Triphosphate Pyrophosphorylase (XTP) | H2O + XTP -> H+ + Diphosphate + Xanthosine 5-phosphate | cytosol | 3.6.1.19 | BN3004_RS08270 | -
PPGPPDP: guanosine-3,5-bis(diphosphate) 3-diphosphatase | H2O + Guanosine 3,5-bis(diphosphate) -> GDP + Diphosphate | cytosol | 3.1.7.2 | BN3004_RS07630 | -
RNDR2: Ribonucleoside-Diphosphate Reductase (GDP) | GDP + Reduced thioredoxin -> dGDP + H2O + Oxidized thioredoxin | cytosol | 1.17.4.1 | BN3004_RS05995 | -
RNTR1: ribonucleoside-triphosphate reductase (ATP) | ATP + Reduced thioredoxin -> dATP + H2O + Oxidized thioredoxin | cytosol | 1.17.4.2 | BN3004_RS03230 | -
RNTR2: ribonucleoside-triphosphate reductase (GTP) | GTP + Reduced thioredoxin -> dGTP + H2O + Oxidized thioredoxin | cytosol | 1.17.4.2 | BN3004_RS03230 | -
RNTR4: ribonucleoside-triphosphate reductase (UTP) | Reduced thioredoxin + UTP -> dUTP + H2O + Oxidized thioredoxin | cytosol | 1.17.4.2 | BN3004_RS03230 | -
TMDS: Thymidylate Synthase | dUMP + 5,10-Methylenetetrahydrofolate -> 7,8-Dihydrofolate + dTMP | cytosol | 2.1.1.45 | - | -
DTMPK: DTMP Kinase | ATP + dTMP -> ADP + dTDP | cytosol | 2.7.4.12, 2.7.4.13, 2.7.4.9 | BN3004_RS04205 | -
UMPK: UMP Kinase | ATP + UMP <-> ADP + UDP | cytosol | 2.7.4.14, 2.7.4.22, 2.7.4.4 | BN3004_RS06395 | -
URIDK3: ATP:dUMP Phosphotransferase | ATP + dUMP <-> ADP + dUDP | cytosol | 3.2.1.18 | BN3004_RS04205 | -